Sulfur metabolism in Nannospalax galili

Class: Energy metabolism. Proteins placed by automatic annotation (unreviewed entries).

Member: sulfite oxidase (EC 1.8.3.1). Genes: ENSNGAG00000018617.1 (A0A8C6WA14)
  sulfite + O2 + H2O = sulfate + H2O2 [RHEA:24600]
